Organism: Mus musculus (translated from human by orthology)
Evidence: text mining, prediction, high-throughput screens or automatic expansion of pathway diagrams; not curated as such by hand

Text-mined or predicted regulation:
- Transcription factors without a cited paper, each regulates transcription of [this gene product]: Ctcf, Egr1, Foxp1 [PAZAR, DoRothEA confidence D]

Target: Igkv1-135
Identifier: A0A0B4J1H7